starch biosynthesis in Chrysoparadoxa australica
Subsystem of phaeogem Chrysoparadoxa australica, a genome-scale metabolic model of Chrysoparadoxa australica. It holds 5 reactions and 26 genes.

reaction | equation | compartment | EC | gene rule | PMID
PGLUCISOM-RXN: beta-D-Glucose 6-phosphate ketol-isomerase | α-D-glucose 6-phosphate ⇌ β-D-fructofuranose 6-phosphate | cytosol | - | (C_australica_Contig_1180_1_2) or (C_australica_Contig_184_12_3) or (C_australica_Contig_15816_1_1 and C_australica_Contig_892_4_2) or (C_australica_Contig_15816_1_1) or (C_australica_Contig_2768_1_1) or (C_australica_Contig_17759_1_1 and C_australica_Contig_11440_1_1 and C_australica_Contig_7931_1_1) or (C_australica_Contig_11440_1_1) or (C_australica_Contig_195_1_6 and C_australica_Contig_458_1_13) | -
PHOSPHOGLUCMUT-RXN: phosphoglucomutase | α-D-glucopyranose 1-phosphate ⇌ D-glucopyranose 6-phosphate | cytosol | - | (C_australica_Contig_94_14_3) or (C_australica_Contig_99_15_1) or (C_australica_Contig_1388_4_1) or (C_australica_Contig_560_6_1) or (C_australica_Contig_613_4_3) or (C_australica_Contig_13521_1_1) or (C_australica_Contig_6329_1_1) or (C_australica_Contig_94_14_3 and C_australica_Contig_6355_1_1) or (C_australica_Contig_1690_2_1) or (C_australica_Contig_15745_1_1) or (C_australica_Contig_17626_1_1) | -
RXN-14372 | α-amylose → amylopectin | cytosol | - | C_australica_Contig_525_1_1 and C_australica_Contig_527_1_2 | -
GLYCOGENSYN-RXN: ADP-glucose:1,4-alpha-D-glucan 4-alpha-D-glucosyltransferase | ADP-α-D-glucose + a (1→4)-α-D-glucan ⇌ ADP + a (1→4)-α-D-glucan | cytosol | - | (C_australica_Contig_5014_1_1) or (C_australica_Contig_4507_1_1) or (C_australica_Contig_3325_1_1) | -
RXN-14371 | a (1→4)-α-D-glucan → a (1,6)-α-D-glucosyl-(1,4)-α-glucan | cytosol | - | C_australica_Contig_525_1_1 and C_australica_Contig_527_1_2 | -

Genes: C_australica_Contig_5014_1_1, C_australica_Contig_4507_1_1, C_australica_Contig_3325_1_1, C_australica_Contig_1180_1_2, C_australica_Contig_184_12_3, C_australica_Contig_15816_1_1, C_australica_Contig_892_4_2, C_australica_Contig_2768_1_1, C_australica_Contig_17759_1_1, C_australica_Contig_11440_1_1, C_australica_Contig_7931_1_1, C_australica_Contig_195_1_6, C_australica_Contig_458_1_13, C_australica_Contig_94_14_3, C_australica_Contig_99_15_1, C_australica_Contig_1388_4_1, C_australica_Contig_560_6_1, C_australica_Contig_613_4_3, C_australica_Contig_13521_1_1, C_australica_Contig_6329_1_1, C_australica_Contig_6355_1_1, C_australica_Contig_1690_2_1, C_australica_Contig_15745_1_1, C_australica_Contig_17626_1_1, C_australica_Contig_525_1_1, C_australica_Contig_527_1_2